Organism: Negativicoccus succinicivorans. Proteins placed by automatic annotation (unreviewed entries).

Member: tRNA (guanine(46)-N(7))-methyltransferase (EC 2.1.1.33). Genes: trmB (HNR45_000806, A0A841R1Z4)
  guanosine(46) in tRNA + S-adenosyl-L-methionine = N(7)-methylguanosine(46) in tRNA + S-adenosyl-L-homocysteine [RHEA:42708]

Pathway: N(7)-methylguanine-tRNA biosynthesis (trna modification) in Negativicoccus succinicivorans.
